# Fructose and mannose metabolism - Crassostrea virginica (eastern oyster)
KEGG pathway cvn00051
Organism: Crassostrea virginica (eastern oyster) (Eukaryotes > Animals > other Protostomes > Mollusks)
Derived from the reference map by orthology, which does not show that the pathway is active here.
Class: Metabolism > Carbohydrate metabolism

GDP-L-Fuc biosynthesis, GDP-Man => GDP-L-Fuc (module M01016, complete in this genome)
1. GDP-mannose => GDP-4-dehydro-6-deoxy-D-mannose. GDP-mannose <=> GDP-4-dehydro-6-deoxy-D-mannose + H2O (R00888, EC 4.2.1.47). Catalysed by GDPmannose 4,6-dehydratase: 111138520.
2. GDP-4-dehydro-6-deoxy-D-mannose => GDP-L-fucose. GDP-L-fucose + NADP+ <=> GDP-4-dehydro-6-deoxy-D-mannose + NADPH + H+ (R05692, EC 1.1.1.271). Catalysed by GDP-L-fucose synthase: 111099454, 111099690.

GDP-Man biosynthesis, Man => GDP-Man (module M01015, partly present)
1. D-Mannose => D-Mannose 6-phosphate. ATP + D-Mannose <=> ADP + D-Mannose 6-phosphate (R01326, EC 2.7.1.1). Catalysed by hexokinase: 111099882, 111100475, 111135700.
2. D-Mannose 6-phosphate <=> D-Mannose 1-phosphate. Reaction R01818. No gene is listed for this step.
3. D-Mannose 1-phosphate => GDP-mannose. GTP + D-Mannose 1-phosphate <=> Diphosphate + GDP-mannose (R00885, EC 2.7.7.13). Catalysed by mannose-1-phosphate guanylyltransferase: 111108764, 111109888, 111124900.

Further reactions
* D-Fructose 6-phosphate <=> D-Mannose 6-phosphate. D-Mannose 6-phosphate <=> D-Fructose 6-phosphate (R00772, EC 5.3.1.8). Catalysed by mannose-6-phosphate isomerase: 111132784, 111132797, 111133304.
* D-Fructose => D-Fructose 6-phosphate. ATP + D-Fructose <=> ADP + D-Fructose 6-phosphate (R00760, EC 2.7.1.1). Catalysed by hexokinase: 111099882, 111100475, 111135700.
* D-Fructose 6-phosphate => D-Fructose 1,6-bisphosphate. ATP + D-Fructose 6-phosphate <=> ADP + D-Fructose 1,6-bisphosphate (R00756, EC 2.7.1.11). Catalysed by 6-phosphofructokinase 1: 111124867.
* D-Fructose 1,6-bisphosphate => D-Fructose 6-phosphate. D-Fructose 1,6-bisphosphate + H2O <=> D-Fructose 6-phosphate + Orthophosphate (R00762, EC 3.1.3.11). Catalysed by fructose-1,6-bisphosphatase I: 111130977.
* D-Fructose 1,6-bisphosphate <=> D-Glyceraldehyde 3-phosphate. D-Fructose 1,6-bisphosphate <=> Glycerone phosphate + D-Glyceraldehyde 3-phosphate (R01068, EC 4.1.2.13). Catalysed by fructose-bisphosphate aldolase, class I: 111135106, 111136940.
* D-Glyceraldehyde 3-phosphate <=> Glycerone phosphate (R01015, EC 5.3.1.1). Catalysed by triosephosphate isomerase (TIM): 111132917.
* beta-D-Fructose 2,6-bisphosphate => D-Fructose 6-phosphate. beta-D-Fructose 2,6-bisphosphate + H2O <=> D-Fructose 6-phosphate + Orthophosphate (R00763, EC 3.1.3.46). Catalysed by fructose-2,6-bisphosphatase: 111103044, 111103135; 6-phosphofructo-2-kinase / fructose-2,6-biphosphatase 1: 111107727.
* D-Fructose => D-Fructose 1-phosphate. ATP + D-Fructose <=> ADP + D-Fructose 1-phosphate (R00866, EC 2.7.1.3). Catalysed by ketohexokinase: 111136353, 111137741.
* D-Fructose 1-phosphate <=> Glycerone phosphate + D-Glyceraldehyde (R02568, EC 4.1.2.13). Catalysed by fructose-bisphosphate aldolase, class I: 111135106, 111136940.
* D-Glyceraldehyde => D-Glyceraldehyde 3-phosphate. ATP + D-Glyceraldehyde <=> ADP + D-Glyceraldehyde 3-phosphate (R01059, EC 2.7.1.28). Catalysed by triose/dihydroxyacetone kinase / FAD-AMP lyase (cyclizing): 111131560, 111131656.
* beta-D-Fructose 2,6-bisphosphate => beta-D-Fructose 6-phosphate. beta-D-Fructose 2,6-bisphosphate + H2O <=> beta-D-Fructose 6-phosphate + Orthophosphate (R02731, EC 3.1.3.46). Catalysed by fructose-2,6-bisphosphatase: 111103044, 111103135.
* L-Rhamnonate => 2-Dehydro-3-deoxy-L-rhamnonate. L-Rhamnonate <=> 2-Dehydro-3-deoxy-L-rhamnonate + H2O (R03774, EC 4.2.1.90). Catalysed by L-rhamnonate dehydratase: 111119078, 111119251.
* D-Sorbitol <=> D-Fructose. D-Sorbitol + NAD+ <=> D-Fructose + NADH + H+ (R00875, EC 1.1.1.14). Catalysed by L-iditol 2-dehydrogenase: 111104054, 111128111, 111131336, 111131432, 111133902.
* D-Sorbitol <=> alpha-D-Glucose. D-Sorbitol + NADP+ <=> alpha-D-Glucose + NADPH + H+ (R01787, EC 1.1.1.21). Catalysed by aldehyde reductase: 111109436, 111109438, 111109441, 111109442.
* alpha-D-Glucose <=> D-Fructose (R00878, EC 5.3.1.5). Catalysed by xylose isomerase: 111118569.
* L-Fucose => L-Fucose 1-phosphate. ATP + L-Fucose <=> ADP + L-Fucose 1-phosphate (R03161, EC 2.7.1.52). Catalysed by fucokinase: 111135841.
* L-Fucose 1-phosphate <=> GDP-L-fucose. GTP + L-Fucose 1-phosphate <=> Diphosphate + GDP-L-fucose (R01951, EC 2.7.7.30). Catalysed by fucose-1-phosphate guanylyltransferase: 111127223.
* L-Fucose => L-Fucono-1,5-lactone. L-Fucose + NAD+ <=> L-Fucono-1,5-lactone + NADH + H+ (R08926, EC 1.1.1.122). Catalysed by D-threo-aldose 1-dehydrogenase: 111120051.
* L-Fuconate => 2-Dehydro-3-deoxy-L-fuconate. L-Fuconate <=> 2-Dehydro-3-deoxy-L-fuconate + H2O (R03688, EC 4.2.1.68). Catalysed by L-fuconate dehydratase: 111122412.

Modules complete in this genome
* GDP-L-Fuc biosynthesis, GDP-Man => GDP-L-Fuc (M01016)
